Pathway: mTOR signaling pathway - Lytechinus pictus (painted urchin)
KEGG pathway lpic04150
Organism: Lytechinus pictus (painted urchin) (Eukaryotes > Animals > other Deuterostomes > Echinoderms)
Genes are placed on KEGG's reference pathway by orthology. The organism may not use every step.
Class: Environmental Information Processing > Signal transduction

[Interactions and regulation (reference wiring, genes placed by orthology)]
* 129274969 [MIOS] group (129274969 [MIOS], 129274970 [MIOS], 129278586 [SEH1], 129275068 [WDR24], 129255093 [WDR59], 129256893 [SEC13]) inhibits 129254339 [DEPDC5]/129280834 [DEPDC5]/129257196 [NPRL2].
* 129254339 [DEPDC5]/129280834 [DEPDC5]/129257196 [NPRL2] inhibits 129278526 [RRAGA_B]/129278700 [RRAGA_B].
* 129278526 [RRAGA_B]/129278700 [RRAGA_B] binds 129261599 [RRAGC_D].
* AMP activates 129271217 [PRKAA].
* 129271217 [PRKAA] activates the complex of 129277790 [TSC1]/129268960 [TSC2] + 129263642 [TBC1D7]/129263644 [TBC1D7] by phosphorylation.
* 129271217 [PRKAA] inhibits 129276760 [MTOR] by phosphorylation.
* The complex of 129277790 [TSC1]/129268960 [TSC2] + 129263642 [TBC1D7]/129263644 [TBC1D7] inhibits 129255803 [RHEB].
* 129255803 [RHEB] activates 129276760 [MTOR].
* 129276760 [MTOR] binds 129269465 [MLST8]/129270477 [MLST8], 129269177 [TELO2]/129269903 [TELO2], 129269165 [RAPTOR] and 129276371 [TTI1]/129276373 [TTI1].
* 129276760 [MTOR] activates 129254758 [CLIP1], 129267496 [LPIN] and 129283018 [RPS6KB] by phosphorylation.
* 129276760 [MTOR] inhibits 129282878 [ULK2] by phosphorylation.
* 129269177 [TELO2]/129269903 [TELO2] binds 129276371 [TTI1]/129276373 [TTI1].
* 129283018 [RPS6KB] activates 129255588 [EIF4B] and 129262266 [RP-S6e] by phosphorylation.
* The complex of 129257289 [STRADA]/129257301 [STRADA] + 129270954 [CAB39]/129279245 [CAB39] activates 129271217 [PRKAA] by phosphorylation.
* 129270991 [SLC38A9]/129278686 [SLC38A9] activates 129262012 [LAMTOR1] group (129262012 [LAMTOR1], 129269069 [LAMTOR2], 129265965 [LAMTOR3], 129257058 [LAMTOR5]).
* 129262012 [LAMTOR1] group activates the complex of 129278526 [RRAGA_B]/129278700 [RRAGA_B] + 129261599 [RRAGC_D].
* The complex of 129278526 [RRAGA_B]/129278700 [RRAGA_B] + 129261599 [RRAGC_D] activates 129276760 [MTOR].
* 129266190 [ATPeV1A] group (129266190 [ATPeV1A], 129266195 [ATPeV1A], 129273650 [ATPeV1B], 129263778 [ATPeV1C], 129265119 [ATPeV1D], 129282482 [ATPeV1E], 129256872 [ATPeV1F], 129277614 [ATPeV1G], 129277975 [ATPeV1G], 129261010 [ATPeV1H], 129261047 [ATPeV1H]) activates 129262012 [LAMTOR1] group.
* 129282093 [FNIP2] binds 129268951 [FLCN].
* The complex of 129268951 [FLCN] + 129282093 [FNIP2] activates the complex of 129278526 [RRAGA_B]/129278700 [RRAGA_B] + 129261599 [RRAGC_D].
* 129270719 [SKP2] inhibits 129278526 [RRAGA_B]/129278700 [RRAGA_B] by ubiquitination.
* 129263586 [WNT1] group (129263586 [WNT1], 129259300 [WNT3], 129276012 [WNT4], 129255938 [WNT5], 129263597 [WNT6], 129257311 [WNT7], 129260311 [WNT7], 129282012 [WNT8], 129260236 [WNT9], 129264230 [WNT10]) activates the complex of 129257211 [FZD1_7] group (129257211 [FZD1_7], 129258915 [FZD4], 129259551 [FZD5_8], 129259118 [FZD9_10]) + 129268111 [LRP5_6].
* The complex of 129257211 [FZD1_7] group + 129268111 [LRP5_6] activates 129276639 [DVL].
* 129276639 [DVL] inhibits 129266312 [GSK3B].
* 129266312 [GSK3B] activates the complex of 129277790 [TSC1]/129268960 [TSC2] + 129263642 [TBC1D7]/129263644 [TBC1D7] by phosphorylation.
* 129257211 [FZD1_7] group binds 129268111 [LRP5_6].
* 129280772 [DEPTOR] inhibits 129276760 [MTOR].
* 129281895 [PTEN]/129282008 [PTEN] inhibits Phosphatidylinositol-3,4,5-trisphosphate by phosphorylation.
* Phosphatidylinositol-3,4,5-trisphosphate activates 129268967 [PDPK1]/129269623 [PDPK1].
* 129268967 [PDPK1]/129269623 [PDPK1] activates 129264960 [AKT] by phosphorylation.
* 129264960 [AKT] activates 129282029 [IKBKA].
* 129264960 [AKT] inhibits the complex of 129277790 [TSC1]/129268960 [TSC2] + 129263642 [TBC1D7]/129263644 [TBC1D7] by phosphorylation.
* 129282029 [IKBKA] activates 129276760 [MTOR] by phosphorylation.
* 129276760 [MTOR] binds 129271195 [RICTOR].
* 129276760 [MTOR] activates 129257689 [RHOA]/129257690 [RHOA] and 129270409 [PRKCB] by phosphorylation.
* 129271195 [RICTOR] binds 129277224 [MAPKAP1] and 129283339 [PRR5]/129283342 [PRR5].
* 129261664 [INSR] activates 129270264 [GRB2]/129278847 [GRB2] and 129259707 [IRS1].
* 129270264 [GRB2]/129278847 [GRB2] activates 129264170 [SOS].
* 129264170 [SOS] activates 129263518 [KRAS].
* 129263518 [KRAS] activates 129257855 [BRAF].
* 129257855 [BRAF] activates 129261697 [MAP2K2] by phosphorylation.
* 129261697 [MAP2K2] activates 129255010 [ERK] by phosphorylation.
* 129255010 [ERK] activates 129259576 [RPS6KA] by phosphorylation.
* 129255010 [ERK] inhibits the complex of 129277790 [TSC1]/129268960 [TSC2] + 129263642 [TBC1D7]/129263644 [TBC1D7] by phosphorylation.
* 129259576 [RPS6KA] inhibits the complex of 129277790 [TSC1]/129268960 [TSC2] + 129263642 [TBC1D7]/129263644 [TBC1D7] by phosphorylation.
* 129259707 [IRS1] activates 129275899 [PIK3CA_B_D]/129276385 [PIK3CA_B_D]/129270766 [PIK3R1_2_3] by phosphorylation.
* 129275899 [PIK3CA_B_D]/129276385 [PIK3CA_B_D]/129270766 [PIK3R1_2_3] activates Phosphatidylinositol-3,4,5-trisphosphate.
* 129275899 [PIK3CA_B_D]/129276385 [PIK3CA_B_D]/129270766 [PIK3R1_2_3] activates 129276760 [MTOR] by phosphorylation.
* 129283018 [RPS6KB] inhibits 129259707 [IRS1] by phosphorylation.

[Genes]
* 129253809: Y+L amino acid transporter 2-like [K13780]
* 129259384: Y+L amino acid transporter 2-like [K13780]
* 129272782: Y+L amino acid transporter 2-like [K13780]
* 129270991: sodium-coupled neutral amino acid transporter 9 homolog isoform X1 [K14995]
* 129278686: sodium-coupled neutral amino acid transporter 9 homolog [K14995]
* 129266190: V-type proton ATPase catalytic subunit A [K02145; EC 7.1.2.2]
* 129266195: LOW QUALITY PROTEIN: V-type proton ATPase catalytic subunit A-like [K02145; EC 7.1.2.2]
* 129273650: V-type proton ATPase subunit B [K02147]
* 129263778: V-type proton ATPase subunit C-like [K02148]
* 129265119: V-type proton ATPase subunit D-like [K02149]
* 129282482: V-type proton ATPase subunit E-like [K02150]
* 129256872: V-type proton ATPase subunit F-like [K02151]
* 129277614: V-type proton ATPase subunit G-like [K02152]
* 129277975: V-type proton ATPase subunit G-like [K02152]
* 129261010: V-type proton ATPase subunit H-like [K02144]
* 129261047: LOW QUALITY PROTEIN: V-type proton ATPase subunit H-like [K02144]
* 129262012: ragulator complex protein LAMTOR1-like [K20397]
* 129269069: ragulator complex protein LAMTOR2-like [K20398]
* 129265965: ragulator complex protein LAMTOR3-like [K04370]
* 129257058: ragulator complex protein LAMTOR5-like [K16344]
* 129268951: folliculin-like [K09594]
* 129282093: folliculin-interacting protein 2-like [K20401]
* 129278526: ras-related GTP-binding protein A-like [K16185]
* 129278700: ras-related GTP-binding protein A-like [K16185]
* 129261599: ras-related GTP-binding protein C-like isoform X1 [K16186]
* 129282061: cytosolic arginine sensor for mTORC1 subunit 2-like [K23081]
* 129274969: GATOR complex protein MIOS-like [K20407]
* 129274970: GATOR complex protein MIOS-like [K20407]
* 129278586: nucleoporin SEH1-like [K14299]
* 129275068: GATOR complex protein WDR24-like [K20408]
* 129255093: GATOR complex protein WDR59-like [K20409]
* 129256893: protein SEC13 homolog [K14004]
* 129254339: GATOR complex protein DEPDC5-like isoform X1 [K20404]
* 129280834: GATOR complex protein DEPDC5-like [K20404]
* 129257196: GATOR complex protein NPRL2-like [K20405]
* 129270719: S-phase kinase-associated protein 2-like [K03875]
* 129269165: regulatory-associated protein of mTOR-like isoform X1 [K07204]
* 129276760: serine/threonine-protein kinase mTOR-like [K07203; EC 2.7.11.1]
* 129280772: DEP domain-containing mTOR-interacting protein-like [K20402]
* 129269465: LOW QUALITY PROTEIN: target of rapamycin complex subunit lst8-like [K08266]
* 129270477: target of rapamycin complex subunit lst8-like [K08266]
* 129269177: telomere length regulation protein TEL2 homolog [K11137]
* 129269903: telomere length regulation protein TEL2 homolog [K11137]
* 129276371: TELO2-interacting protein 1 homolog [K20403]
* 129276373: TELO2-interacting protein 1 homolog [K20403]
* 129254758: CAP-Gly domain-containing linker protein 1-like isoform X1 [K10421]
* 129267496: phosphatidate phosphatase LPIN2-like [K15728; EC 3.1.3.4]
* 129282878: serine/threonine-protein kinase unc-51-like [K08269; EC 2.7.11.1]
* 129279368: eukaryotic translation initiation factor 4E type 2-like [K03259]
* 129281942: eukaryotic translation initiation factor 4E-like [K03259]
* 129283018: ribosomal protein S6 kinase beta-1-like [K04688; EC 2.7.11.1]
* 129255588: eukaryotic translation initiation factor 4B-like [K03258]
* 129262266: 40S ribosomal protein S6-like [K02991]
* 129257289: STE20-related kinase adapter protein alpha-like isoform X1 [K08271]
* 129257301: STE20-related kinase adapter protein alpha-like isoform X1 [K08271]
* 129270954: calcium-binding protein 39-like [K08272]
* 129279245: calcium-binding protein 39-like [K08272]
* 129271217: 5'-AMP-activated protein kinase catalytic subunit alpha-2-like [K07198; EC 2.7.11.31]
* 129277790: hamartin-like [K07206]
* 129268960: tuberin-like isoform X1 [K07207]
* 129263642: TBC1 domain family member 7-like [K20396]
* 129263644: TBC1 domain family member 7-like [K20396]
* 129255803: GTP-binding protein Rheb-like [K07208]
* 129263586: protein Wnt-1 [K03209]
* 129259300: proto-oncogene Wnt-3-like [K00312]
* 129276012: protein Wnt-4-like [K00408]
* 129255938: protein Wnt-5b-like [K00444]
* 129263597: protein Wnt-6-like [K00445]
* 129257311: protein Wnt-7b-like isoform X1 [K00572]
* 129260311: protein Wnt-7a-like [K00572]
* 129282012: protein Wnt-8b-like [K00714]
* 129260236: protein Wnt-9a-like [K01064]
* 129264230: protein Wnt-10b-like isoform X1 [K01357]
* 129257211: frizzled-7-like [K02432]
* 129258915: frizzled-4-like [K02354]
* 129259551: frizzled-5-like [K02375]
* 129259118: frizzled-9-like [K02842]
* 129268111: low-density lipoprotein receptor-related protein 6-like [K03068]
* 129276639: segment polarity protein dishevelled homolog DVL-3-like isoform X1 [K02353]
* 129266312: glycogen synthase kinase-3 beta-like isoform X1 [K03083; EC 2.7.11.26]
* 129261664: LOW QUALITY PROTEIN: insulin-like peptide receptor [K04527; EC 2.7.10.1]
* 129270264: growth factor receptor-bound protein 2-like [K04364]
* 129278847: growth factor receptor-bound protein 2-like [K04364]
* 129264170: son of sevenless homolog 2-like [K03099]
* 129263518: GTPase HRas-like [K07827]
* 129257855: serine/threonine-protein kinase A-Raf-like [K04365; EC 2.7.11.1]
* 129261697: dual specificity mitogen-activated protein kinase kinase 1-like [K04369; EC 2.7.12.2]
* 129255010: mitogen-activated protein kinase 3-like [K04371; EC 2.7.11.24]
* 129259576: ribosomal protein S6 kinase alpha-3-like [K04373; EC 2.7.11.1]
* 129259707: LOW QUALITY PROTEIN: insulin receptor substrate 1-like [K16172]
* 129270766: phosphatidylinositol 3-kinase regulatory subunit alpha-like [K02649]
* 129275899: phosphatidylinositol 4,5-bisphosphate 3-kinase catalytic subunit beta isoform-like [K00922; EC 2.7.1.153]
* 129276385: phosphatidylinositol 4,5-bisphosphate 3-kinase catalytic subunit alpha isoform-like [K00922; EC 2.7.1.153]
* 129281895: phosphatidylinositol 3,4,5-trisphosphate 3-phosphatase and dual-specificity protein phosphatase PTEN-like [K01110; EC 3.1.3.16, 3.1.3.48, 3.1.3.67]
* 129282008: phosphatidylinositol 3,4,5-trisphosphate 3-phosphatase and dual-specificity protein phosphatase PTEN-like [K01110; EC 3.1.3.16, 3.1.3.48, 3.1.3.67]
* 129268967: 3-phosphoinositide-dependent protein kinase 1-like [K06276; EC 2.7.11.1]
* 129269623: 3-phosphoinositide-dependent protein kinase 1-like [K06276; EC 2.7.11.1]
* 129264960: RAC-alpha serine/threonine-protein kinase-like [K04456; EC 2.7.11.1]
* 129282029: inhibitor of nuclear factor kappa-B kinase subunit alpha-like [K04467; EC 2.7.11.10]
* 129277224: target of rapamycin complex 2 subunit MAPKAP1-like [K20410]
* 129271195: rapamycin-insensitive companion of mTOR-like [K08267]
* 129283339: proline-rich protein 5-like [K20411]
* 129283342: proline-rich protein 5-like [K20411]
* 129257689: rho-related GTP-binding protein RhoA-B-like [K04513]
* 129257690: ras-like GTP-binding protein RHO [K04513]
* 129270409: protein kinase C [K19662; EC 2.7.11.13]
